Organism: Rattus norvegicus (translated from human by orthology)
Evidence: text mining, prediction, high-throughput screens or automatic expansion of pathway diagrams; not curated as such by hand

Text-mined or predicted regulation:
- Transcription factors without a cited paper, each regulates transcription of [this gene product]: A0A8I5ZMQ8, Egr1, Tfap2c [PAZAR, DoRothEA confidence D]

Target: Wnt6
Identifier: D4A3W9